16bestgem Undaria pinnatifida: L-tryptophan degradation X (mammalian, via tryptamine)
Organism: Undaria pinnatifida
4 reactions and 61 genes.

- (indol-3-yl)ethanol + NADP+ ⇌ H+ + NADPH + (indol-3-yl)acetaldehyde in the cytosol. indole acetaldehyde reductase, encoded by (UNPIN2591CG0010 and UNPIN1120CG0040 and UNPIN2893CG0010 and UNPIN2812CG0010 and UNPIN0460CG0010) or (UNPIN0695CG0030 and UNPIN0277CG0130 and UNPIN2983CG0010 and UNPIN0840CG0120 and UNPIN0700CG0080 and UNPIN0034CG0260 and UNPIN0177CG0150) or (UNPIN1261CG0040 and UNPIN1397CG0030 and UNPIN2762CG0010 and UNPIN0089CG0380 and UNPIN0089CG0350 and UNPIN1261CG0020 and UNPIN1882CG0020 and UNPIN2762CG0020 and UNPIN1261CG0030) or (UNPIN0234CG0150) or (UNPIN1122CG0080) or (UNPIN0504CG0130) or (UNPIN2640CG0030) or (UNPIN0441CG0080 and UNPIN0053CG0450) or (UNPIN0061CG0330) or (UNPIN2640CG0020 and UNPIN1050CG0010 and UNPIN1122CG0080 and UNPIN2640CG0030) or (UNPIN0626CG0050) or (UNPIN0504CG0130 and UNPIN0626CG0050) or (UNPIN0091CG0100) or (UNPIN1005CG0080) or (UNPIN0566CG0030) or (UNPIN2640CG0020 and UNPIN1050CG0010 and UNPIN2640CG0030) or (UNPIN0275CG0050) or (UNPIN0050CG0040).
- (indol-3-yl)acetaldehyde + NAD+ + H2O → (indol-3-yl)acetate + NADH + 2 H+ in the cytosol. aldehyde dehydrogenase (NAD+), encoded by (UNPIN0266CG0050) or (UNPIN0024CG0650) or (UNPIN1322CG0080) or (UNPIN0272CG0170) or (UNPIN2640CG0020 and UNPIN1050CG0010 and UNPIN1122CG0080 and UNPIN2640CG0030) or (UNPIN2640CG0030) or (UNPIN0464CG0010 and UNPIN1322CG0080) or (UNPIN0266CG0050 and UNPIN0272CG0170) or (UNPIN0017CG0270) or (UNPIN1082CG0020 and UNPIN0093CG0010) or (UNPIN0301CG0030) or (UNPIN1122CG0080) or (UNPIN0031CG0550 and UNPIN0031CG0560) or (UNPIN2640CG0020 and UNPIN1050CG0010 and UNPIN2640CG0030).
- L-tryptophan + H+ → tryptamine + CO2 in the cytosol. L-Tryptophan decarboxy-lyase, encoded by (UNPIN0448CG0110) or (UNPIN0597CG0070) or (UNPIN0501CG0090) or (UNPIN0501CG0100 and UNPIN0501CG0090 and UNPIN0501CG0070) or (UNPIN0501CG0090 and UNPIN0501CG0070) or (UNPIN0045CG0280) or (UNPIN0448CG0120 and UNPIN1456CG0010 and UNPIN0448CG0140 and UNPIN0448CG0110 and UNPIN1974CG0010) or (UNPIN0501CG0070) or (UNPIN1974CG0010 and UNPIN0448CG0120 and UNPIN1456CG0010 and UNPIN0448CG0140).
- tryptamine + H2O + dioxygen → ammonium + (indol-3-yl)acetaldehyde + hydrogen peroxide in the cytosol. Tryptamine:oxygen oxidoreductase(deaminating)(flavin-containing), encoded by (UNPIN0058CG0430 and UNPIN0535CG0120 and UNPIN3754CG0010) or (UNPIN0026CG0130).